C5-Branched dibasic acid metabolism - Primulina huaijiensis
KEGG pathway phua00660
Organism: Primulina huaijiensis (Eukaryotes > Plants > Eudicots > African violet family)
Derived from the reference map by orthology, which does not show that the pathway is active here.
Only part of this genome's gene assignments is listed here.
Class: Metabolism > Carbohydrate metabolism

Reactions
(R)-2-Methylmalate <=> 2-Methylmaleate. (R)-2-Methylmalate <=> 2-Methylmaleate + H2O (R03896, EC 4.2.1.35). Catalysed by 3-isopropylmalate/(R)-2-methylmalate dehydratase large subunit: 140970235, 140984616.
2-Methylmaleate <=> D-erythro-3-Methylmalate. 2-Methylmaleate + H2O <=> D-erythro-3-Methylmalate (R03898, EC 4.2.1.35). Catalysed by 3-isopropylmalate/(R)-2-methylmalate dehydratase large subunit: 140970235, 140984616.
D-erythro-3-Methylmalate <=> 2-Oxobutanoate. 2-Oxobutanoate + CO2 + NADH + H+ <=> D-erythro-3-Methylmalate + NAD+ (R00994, EC 1.1.1.85). Catalysed by 3-isopropylmalate dehydrogenase: 140976507.
Pyruvate => (S)-2-Acetolactate. (S)-2-Acetolactate + CO2 <=> 2 Pyruvate (R00226, EC 2.2.1.6). Catalysed by acetolactate synthase I/II/III large subunit: 140991108; acetolactate synthase I/III small subunit: 140967568.
